Organism: Eucalyptus grandis
Source: MapMan bin assignment (MapMan 3, Phytozome 201)

Genes assigned to this bin (1):
- p-enolpyruvate

MapMan bin: glycolysis
Identifier: 4.1005
Parent bin: glycolysis
